# Cell cycle organisation > organelle division > plastid division > FtsZ prokaryotic-tubulin filaments

Organism: Allium sativum
Source: MapMan bin assignment (PLAZA 5.0)

Cell cycle organisation > organelle division > plastid division > FtsZ prokaryotic-tubulin filaments > component FtsZ1 (2):
- Asa0G00527
- Asa1G04733

Cell cycle organisation > organelle division > plastid division > FtsZ prokaryotic-tubulin filaments > component FtsZ2 (1):
- Asa7G02065

Identifier: 13.6.1.1
Parent bin: Cell cycle organisation > organelle division > plastid division
Child terms with annotated genes: Cell cycle organisation > organelle division > plastid division > FtsZ prokaryotic-tubulin filaments > component FtsZ1 (2); Cell cycle organisation > organelle division > plastid division > FtsZ prokaryotic-tubulin filaments > component FtsZ2 (1)
